# Peroxisome - Labilithrix luteola
KEGG pathway llu04146
Organism: Labilithrix luteola (Prokaryotes > Bacteria > Myxococcota > Labilithrix)
Projected from a reference pathway through KEGG orthologs, so not all of it need apply to this organism.
Only part of this genome's gene assignments is listed here.
Class: Cellular Processes > Transport and catabolism

[Genes]
- AKJ09_10397: Isocitrate dehydrogenase [K00031; EC 1.1.1.42]
- AKJ09_05535: Acyl-coenzyme A oxidase 1, peroxisomal [K00232; EC 1.3.3.6]
- AKJ09_03390: Protein involved in biosynthesis of mitomycin antibiotics/polyketide fumonisin [K00477; EC 1.14.11.18]
- AKJ09_07591: Glycolate dehydrogenase [K00803; EC 2.5.1.26]
- AKJ09_10880: Alkyldihydroxyacetonephosphate synthase [K00803; EC 2.5.1.26]
- AKJ09_08295: Mevalonate kinase [K00869; EC 2.7.1.36]
- AKJ09_04443: Hydroxymethylglutaryl-CoA lyase [K01640; EC 4.1.3.4]
- AKJ09_02698: Alpha-methylacyl-CoA racemase [K01796; EC 5.1.99.4]
- AKJ09_00976: Long-chain-fatty-acid CoA ligase [K01897; EC 6.2.1.3]
- AKJ09_01814: Long-chain-fatty-acid--CoA ligase [K01897; EC 6.2.1.3]
- AKJ09_01852: Long-chain-fatty-acid--CoA ligase [K01897; EC 6.2.1.3]
- AKJ09_05466: Long-chain-fatty-acid--CoA ligase [K01897; EC 6.2.1.3]
- AKJ09_09565: Long-chain-fatty-acid--CoA ligase [K01897; EC 6.2.1.3]
- AKJ09_03997: NADH pyrophosphatase [K03426; EC 3.6.1.22]
- AKJ09_04864: Catalase [K03781; EC 1.11.1.6]
- AKJ09_04207: Superoxide dismutase [K04564; EC 1.15.1.1]
- AKJ09_04435: Superoxide dismutase [K04564; EC 1.15.1.1]
- AKJ09_10355: Superoxide dismutase [K04565; EC 1.15.1.1]
